Alginate biosynthesis in Hornefia butyriciproducens

Class: Glycan biosynthesis. Proteins placed by automatic annotation (unreviewed entries).

Other members. Genes: FYJ64_00795 (A0A6L5Y2V3)
